Organism: Natronobacterium haloterrestre. Proteins placed by automatic annotation (unreviewed entries).

Member: glycine hydroxymethyltransferase (EC 2.1.2.1). Genes: glyA (SAMN05444422_103204, A0A1I1F6W4)
  (6R)-5,10-methylene-5,6,7,8-tetrahydrofolate + glycine + H2O = (6S)-5,6,7,8-tetrahydrofolate + L-serine [RHEA:15481]
Member: formate--tetrahydrofolate ligase (EC 6.3.4.3). Genes: fhs (SAMN05444422_101511, A0A1I1DCL0)
  (6S)-5,6,7,8-tetrahydrofolate + formate + ATP = (6R)-10-formyltetrahydrofolate + ADP + phosphate [RHEA:20221]
Member: methylenetetrahydrofolate dehydrogenase (NADP(+)) (EC 1.5.1.5); methenyltetrahydrofolate cyclohydrolase (EC 3.5.4.9). Genes: folD (SAMN05444422_103201, A0A1I1F6R7)
  (6R)-5,10-methylene-5,6,7,8-tetrahydrofolate + NADP(+) = (6R)-5,10-methenyltetrahydrofolate + NADPH [RHEA:22812]
  (6R)-5,10-methenyltetrahydrofolate + H2O = (6R)-10-formyltetrahydrofolate + H(+) [RHEA:23700]

Pathway: tetrahydrofolate interconversion (one-carbon metabolism) in Natronobacterium haloterrestre.
